# Protein biosynthesis > organelle machinery > plastidial ribosome > small ribosomal subunit proteome > component psRPS9

Organism: Erigeron canadensis
Source: MapMan bin assignment (PLAZA 5.0)

Genes assigned to this bin (1):
- ECA246G2564

Identifier: 17.7.2.2.9
Parent bin: Protein biosynthesis > organelle machinery > plastidial ribosome > small ribosomal subunit proteome
